# Galactose metabolism - Lapidilactobacillus dextrinicus
KEGG pathway ldx00052
Organism: Lapidilactobacillus dextrinicus (Prokaryotes > Bacteria > Bacilli > Lapidilactobacillus)
Genes are placed on KEGG's reference pathway by orthology. The organism may not use every step.
Only part of this genome's gene assignments is listed here.
Class: Metabolism > Carbohydrate metabolism

## Galactose degradation, Leloir pathway, galactose => alpha-D-glucose-1P (module M00632, complete in this genome)
1. D-Galactose <=> alpha-D-Galactose (R10619, EC 5.1.3.3). Catalysed by aldose 1-epimerase: LH506_02515.
2. alpha-D-Galactose => alpha-D-Galactose 1-phosphate. ATP + alpha-D-Galactose <=> ADP + alpha-D-Galactose 1-phosphate (R01092, EC 2.7.1.6). Catalysed by galactokinase: LH506_08100.
3. alpha-D-Galactose 1-phosphate + UDP-glucose <=> UDP-alpha-D-galactose + D-Glucose 1-phosphate. UDP-glucose + alpha-D-Galactose 1-phosphate <=> D-Glucose 1-phosphate + UDP-alpha-D-galactose (R00955, EC 2.7.7.12). Catalysed by UDPglucose--hexose-1-phosphate uridylyltransferase: LH506_08095.
4. UDP-alpha-D-galactose <=> UDP-glucose. UDP-glucose <=> UDP-alpha-D-galactose (R00291, EC 5.1.3.2). Catalysed by UDP-glucose 4-epimerase: LH506_06525, galE (LH506_08105).

## Further reactions
  D-Tagatose 6-phosphate <=> D-Tagatose 1,6-bisphosphate. D-Tagatose 6-phosphate + ATP <=> D-Tagatose 1,6-bisphosphate + ADP (R03236, EC 2.7.1.11). Catalysed by 6-phosphofructokinase 1: pfkA (LH506_05755).
  D-Tagatose 6-phosphate <=> D-Tagatose 1,6-bisphosphate. CTP + D-Tagatose 6-phosphate <=> CDP + D-Tagatose 1,6-bisphosphate (R03237, EC 2.7.1.11). Catalysed by 6-phosphofructokinase 1: pfkA.
  D-Tagatose 6-phosphate <=> D-Tagatose 1,6-bisphosphate. UTP + D-Tagatose 6-phosphate <=> UDP + D-Tagatose 1,6-bisphosphate (R03238, EC 2.7.1.11). Catalysed by 6-phosphofructokinase 1: pfkA.
  D-Tagatose 6-phosphate <=> D-Tagatose 1,6-bisphosphate. ITP + D-Tagatose 6-phosphate <=> IDP + D-Tagatose 1,6-bisphosphate (R03239, EC 2.7.1.11). Catalysed by 6-phosphofructokinase 1: pfkA.
  alpha-D-Glucose <=> alpha-D-Glucose 6-phosphate. ATP + alpha-D-Glucose <=> ADP + alpha-D-Glucose 6-phosphate (R01786, EC 2.7.1.2). Catalysed by glucokinase: LH506_06360.
  Galactan => D-Galactose. Galactan + H2O <=> D-Galactose + Galactan (R01105, EC 3.2.1.23). Catalysed by beta-galactosidase: LH506_08170.
  Sucrose => D-Glucose + D-Fructose. Sucrose + H2O <=> D-Fructose + D-Glucose (R00801, EC 3.2.1.10, 3.2.1.20, 3.2.1.26). Catalysed by oligo-1,6-glucosidase: LH506_00405; alpha-glucosidase: LH506_07595; beta-fructofuranosidase: LH506_03590.
  Raffinose => Melibiose. Raffinose + H2O <=> Melibiose + D-Fructose (R02410, EC 3.2.1.26). Catalysed by beta-fructofuranosidase: LH506_03590.
  Stachyose => D-Gal alpha 1->6D-Gal alpha 1->6D-Glucose. Stachyose + H2O <=> D-Gal alpha 1->6D-Gal alpha 1->6D-Glucose + D-Fructose (R03635, EC 3.2.1.26). Catalysed by beta-fructofuranosidase: LH506_03590.
  D-Glucose 1-phosphate <=> UDP-glucose. UTP + D-Glucose 1-phosphate <=> Diphosphate + UDP-glucose (R00289, EC 2.7.7.9). Catalysed by UTP--glucose-1-phosphate uridylyltransferase: galU (LH506_01185).
  D-Glucose 1-phosphate <=> alpha-D-Glucose 6-phosphate (R00959, EC 5.4.2.2). Catalysed by phosphoglucomutase: LH506_01045.

## Modules complete in this genome
  Galactose degradation, Leloir pathway, galactose => alpha-D-glucose-1P (M00632)
  UDP-Gal biosynthesis, Gal => UDP-Gal (M00554)
